Carbohydrate-active enzymes of one genome, by CAZy family (locus or protein name [GenBank protein]).
Glycoside Hydrolases (GH) in 29 proteins; GlycosylTransferases (GT) in 26 proteins; Carbohydrate Esterases (CE) in 3 proteins; Carbohydrate-Binding Modules (CBM) in 11 proteins

GH1
  RDV54_04185 [WMS26389.1]
  RDV54_02585 (LacG) [WMS26086.1]
  RDV54_06095 (BglA) [WMS25101.1]
GH2+CBM71
  RDV54_06730 [WMS25225.1]
GH2+CBM71+CBM71
  RDV54_01130 [WMS25810.1]
GH13
  RDV54_05590 [WMS25006.1]
  RDV54_01345 [WMS25850.1]
  RDV54_00155 (GtfA) [WMS25628.1]
GH20
  RDV54_06700 [WMS25220.1]
GH23
  RDV54_02920 (Pmp23) [WMS26152.1]
GH25
  RDV54_03690 [WMS26295.1]
  RDV54_04830 (LytC) [WMS24861.1]
GH29
  RDV54_06725 [WMS25224.1]
GH31
  RDV54_05675 [WMS25022.1]
GH32
  RDV54_05090 [WMS24912.1]
  RDV54_00375 [WMS25669.1]
GH35
  RDV54_07460 [WMS25354.1]
GH36
  RDV54_00135 [WMS25624.1]
GH38
  RDV54_06710 [WMS25221.1]
GH73
  RDV54_02255 [WMS26020.1]
GH77
  RDV54_07730 (MalQ) [WMS25405.1]
GH85+CBM32
  RDV54_08690 [WMS25560.1]
GH92
  RDV54_06720 [WMS25223.1]
GH95
  RDV54_00780 [WMS25743.1]
GH125
  RDV54_06715 [WMS25222.1]
GT2
  RDV54_07555 [WMS25372.1]
  RDV54_00990 [WMS26471.1]
  RDV54_05535 [WMS24996.1]
  RDV54_06625 [WMS26495.1]
  RDV54_01430 [WMS25866.1]
  RDV54_05540 [WMS24997.1]
GT4
  RDV54_05555 [WMS24999.1]
  RDV54_05550 [WMS24998.1]
  RDV54_02385 [WMS26046.1]
  RDV54_01425 [WMS25865.1]
  RDV54_02380 (CpoA) [WMS26045.1]
GT5
  RDV54_03100 (GlgA) [WMS26187.1]
GT28
  RDV54_04320 [WMS26415.1]
GT35
  RDV54_07735 (GlgP) [WMS25406.1]
GT51
  RDV54_07765 (Pbp1B) [WMS25412.1]
  RDV54_08115 (Pbp2A) [WMS25462.1]
  RDV54_05480 (Pbp1A) [WMS24986.1]
GT52
  RDV54_07520 [WMS25366.1]
GT52+GT2
  RDV54_06770 [WMS25232.1]
GT113
  RDV54_05510 [WMS24992.1]
GT119
  RDV54_02340 [WMS26037.1]
  RDV54_01790 [WMS25931.1]
GT121
  RDV54_00160 [WMS25629.1]
GT125
  RDV54_05530 [WMS24995.1]
GTnc
  RDV54_07505 [WMS25363.1]
CE4
  RDV54_04020 [WMS26357.1]
CE7
  RDV54_00640 [WMS25716.1]
CE9
  RDV54_07995 (NagA) [WMS25439.1]
CBM34+GH13
  RDV54_02860 [WMS26141.1]
CBM41+CBM41+CBM48+GH13
  RDV54_06080 [WMS25098.1]
CBM41+CBM48+GH13
  RDV54_03125 (PulA) [WMS26192.1]
CBM48+GH13
  RDV54_03115 (GlgB) [WMS26190.1]
CBM50
  RDV54_06600 [WMS25202.1]
  RDV54_07960 [WMS25434.1]

Together, these records describe Streptococcus mitis LMG 14557.